# Clade-specific metabolism > Brassicaceae > glucosinolate degradation

Organism: Calamus simplicifolius
Source: MapMan bin assignment (PLAZA 5.0)

Clade-specific metabolism > Brassicaceae > glucosinolate degradation > nitrilase (2):
CALSI_Maker00001231, CALSI_Maker00001233

Identifier: 30.1.2
Parent bin: Clade-specific metabolism > Brassicaceae
Child terms with annotated genes: Clade-specific metabolism > Brassicaceae > glucosinolate degradation > nitrilase (2)
